A KEGG organism pathway
Organism: Acetobacter pasteurianus IFO 3283-07 (Prokaryotes > Bacteria > Alphaproteobacteria > Acetobacter)
Projected from a reference pathway through KEGG orthologs, so not all of it need apply to this organism.

Reactions:
L-Glutamate => L-Glutamyl 5-phosphate. ATP + L-Glutamate <=> ADP + L-Glutamyl 5-phosphate (R00239, EC 2.7.2.11). Catalysed by glutamate 5-kinase: APA07_18840.
L-Glutamyl 5-phosphate => L-Glutamate 5-semialdehyde. L-Glutamate 5-semialdehyde + Orthophosphate + NADP+ <=> L-Glutamyl 5-phosphate + NADPH + H+ (R03313, EC 1.2.1.41). Catalysed by glutamate-5-semialdehyde dehydrogenase: APA07_03740.

The pathway described above: Carbapenem biosynthesis - Acetobacter pasteurianus IFO 3283-07
KEGG pathway apu00332
Class: Metabolism > Biosynthesis of other secondary metabolites

Carbapenems are broad-spectrum beta-lactam antibiotics, which are often considered as the antibiotics of last resort. A naturally occurring carbapenem, thienamycin, was first discovered in Streptomyces cattleya. This diagram shows how a simple carbapenem, carbapenem-3-carboxylate, is synthesized from malonyl-CoA and pyrroline-5-carboxylate. For structurally complex carbapenems, such as thienamycin, olivanic acid, epi-thienamycin and carbapenems of the OA-6129 group, uncertainty remains about the mechanism and timing for the inversion of the C-5 carbapenam bridgehead, the desaturation of the C-2/C-3 bond and the attachment of the C-2 and C-6 side chains.
